Organism: Flavobacterium piscinae. Proteins placed by automatic annotation (unreviewed entries).

Sub-pathway: D-alanine from L-alanine
Step 1 of 1: alanine racemase (EC 5.1.1.1). Genes: EQG68_00050 (A0A4Q1KYE3)
  L-alanine = D-alanine [RHEA:20249]

Pathway: D-alanine biosynthesis (amino-acid biosynthesis) in Flavobacterium piscinae.
